One subsystem of AGORA2 Bacteroides pyogenes DSM20611, a genome-scale metabolic model of Bacteroides pyogenes DSM20611, version 2.01: 117 reactions and 12 genes.

reaction | equation | compartment | EC | gene rule | PMID
2-methylpropionyl-ACPmalonyl-[acyl-carrier-protein] C-acyltransferase (decarboxylating) | 2-methylpropionyl-ACP,isobutyryl-ACP + H+ + Malonyl-[acyl-carrier protein] => 4-methyl-3-oxo-pentanoyl-ACP + acyl carrier protein + CO2 | cytosol | 2.3.1.41 | g.207059.CDS.797 and g.207059.CDS.686 | -
4-methyl-3-oxo-pentanoyl-ACPNADP+ oxidoreductase | 4-methyl-3-oxo-pentanoyl-ACP + H+ + NADPH <=> 4-methyl-3-hydroxy-pentanoyl-ACP + NADP+ | cytosol | 1.1.1.100 | g.207059.CDS.2511 | -
4-methyl-3-hydroxy-pentanoyl-ACP hydro-lyase | 4-methyl-3-hydroxy-pentanoyl-ACP => 4-methyl-trans-pent-2-enoyl-ACP + H2O | cytosol | 4.2.1.59 | g.207059.CDS.1828 | -
4-methyl-trans-pent-2-enoyl-ACPNAD+ oxidoreductase (A-specific) | 4-methyl-trans-pent-2-enoyl-ACP + H+ + NADH => 4-methyl-pentanoyl-ACP + NAD+ | cytosol | 1.3.1.9 | g.207059.CDS.1854 | -
4-methyl-pentanoyl-ACPmalonyl-[acyl-carrier-protein] C-acyltransferase (decarboxylating) | 4-methyl-pentanoyl-ACP + H+ + Malonyl-[acyl-carrier protein] => 6-methyl-3-oxo-heptanoyl-ACP + acyl carrier protein + CO2 | cytosol | 2.3.1.41 | g.207059.CDS.686 and g.207059.CDS.797 | -
6-methyl-3-oxo-heptanoyl-ACPNADP+ oxidoreductase | 6-methyl-3-oxo-heptanoyl-ACP + H+ + NADPH <=> 6-methyl-3-hydroxy-heptanoyl-ACP + NADP+ | cytosol | 1.1.1.100 | g.207059.CDS.2511 | -
6-methyl-3-hydroxy-heptanoyl-ACP hydro-lyase | 6-methyl-3-hydroxy-heptanoyl-ACP => 6-methyl-trans-hept-2-enoyl-ACP + H2O | cytosol | 4.2.1.59 | g.207059.CDS.1828 | -
6-methyl-trans-hept-2-enoyl-ACPNAD+ oxidoreductase (A-specific) | 6-methyl-trans-hept-2-enoyl-ACP + H+ + NADH => 6-methyl-heptanoyl-ACP + NAD+ | cytosol | 1.3.1.9 | g.207059.CDS.1854 | -
6-methyl-heptanoyl-ACPmalonyl-[acyl-carrier-protein] C-acyltransferase (decarboxylating) | 6-methyl-heptanoyl-ACP + H+ + Malonyl-[acyl-carrier protein] => 8-methyl-3-oxo-nonanoyl-ACP + acyl carrier protein + CO2 | cytosol | 2.3.1.41 | g.207059.CDS.797 and g.207059.CDS.686 | -
8-methyl-3-oxo-nonanoyl-ACPNADP+ oxidoreductase | 8-methyl-3-oxo-nonanoyl-ACP + H+ + NADPH <=> 8-methyl-3-hydroxy-nonanoyl-ACP + NADP+ | cytosol | 1.1.1.100 | g.207059.CDS.2511 | -
8-methyl-3-hydroxy-nonanoyl-ACP hydro-lyase | 8-methyl-3-hydroxy-nonanoyl-ACP => 8-methyl-trans-non-2-enoyl-ACP + H2O | cytosol | 4.2.1.59 | g.207059.CDS.1828 | -
8-methyl-trans-non-2-enoyl-ACPNAD+ oxidoreductase (A-specific) | 8-methyl-trans-non-2-enoyl-ACP + H+ + NADH => 8-methyl-nonanoyl-ACP + NAD+ | cytosol | 1.3.1.9 | g.207059.CDS.1854 | -
8-methyl-nonanoyl-ACPmalonyl-[acyl-carrier-protein] C-acyltransferase (decarboxylating) | 8-methyl-nonanoyl-ACP + H+ + Malonyl-[acyl-carrier protein] => 10-methyl-3-oxo-undecanoyl-ACP + acyl carrier protein + CO2 | cytosol | 2.3.1.41 | g.207059.CDS.686 and g.207059.CDS.797 | -
10-methyl-3-oxo-undecanoyl-ACPNADP+ oxidoreductase | 10-methyl-3-oxo-undecanoyl-ACP + H+ + NADPH <=> 10-methyl-3-hydroxy-undecanoyl-ACP + NADP+ | cytosol | 1.1.1.100 | g.207059.CDS.2511 | -
10-methyl-3-hydroxy-undecanoyl-ACP hydro-lyase | 10-methyl-3-hydroxy-undecanoyl-ACP => 10-methyl-trans-undec-2-enoyl-ACP + H2O | cytosol | 4.2.1.59 | g.207059.CDS.1828 | -
10-methyl-trans-undec-2-enoyl-ACPNAD+ oxidoreductase (A-specific) | 10-methyl-trans-undec-2-enoyl-ACP + H+ + NADH => 10-methyl-undecanoyl-ACP + NAD+ | cytosol | 1.3.1.9 | g.207059.CDS.1854 | -
10-methyl-undecanoyl-ACPmalonyl-[acyl-carrier-protein] C-acyltransferase (decarboxylating) | 10-methyl-undecanoyl-ACP + H+ + Malonyl-[acyl-carrier protein] => 12-methyl-3-oxo-tridecanoyl-ACP + acyl carrier protein + CO2 | cytosol | 2.3.1.41 | g.207059.CDS.686 and g.207059.CDS.797 | -
12-methyl-3-oxo-tridecanoyl-ACPNADP+ oxidoreductase | 12-methyl-3-oxo-tridecanoyl-ACP + H+ + NADPH <=> 12-methyl-3-hydroxy-tridecanoyl-ACP + NADP+ | cytosol | 1.1.1.100 | g.207059.CDS.2511 | -
12-methyl-3-hydroxy-tridecanoyl-ACP hydro-lyase | 12-methyl-3-hydroxy-tridecanoyl-ACP => 12-methyl-trans-tridec-2-enoyl-ACP + H2O | cytosol | 4.2.1.59 | g.207059.CDS.1828 | -
12-methyl-trans-tridec-2-enoyl-ACPNAD+ oxidoreductase (A-specific) | 12-methyl-trans-tridec-2-enoyl-ACP + H+ + NADH => 12-methyl-tridecanoyl-ACP + NAD+ | cytosol | 1.3.1.9 | g.207059.CDS.1854 | -
12-methyl-tridecanoyl-ACPmalonyl-[acyl-carrier-protein] C-acyltransferase (decarboxylating) | 12-methyl-tridecanoyl-ACP + H+ + Malonyl-[acyl-carrier protein] => 14-methyl-3-oxo-pentadecanoyl-ACP + acyl carrier protein + CO2 | cytosol | 2.3.1.41 | g.207059.CDS.686 and g.207059.CDS.797 | -
14-methyl-3-oxo-pentadecanoyl-ACPNADP+ oxidoreductase | 14-methyl-3-oxo-pentadecanoyl-ACP + H+ + NADPH <=> 14-methyl-3-hydroxy-pentadecanoyl-ACP + NADP+ | cytosol | 1.1.1.100 | g.207059.CDS.2511 | -
14-methyl-3-hydroxy-pentadecanoyl-ACP hydro-lyase | 14-methyl-3-hydroxy-pentadecanoyl-ACP => 14-methyl-trans-pentadec-2-enoyl-ACP + H2O | cytosol | 4.2.1.59 | g.207059.CDS.1828 | -
14-methyl-trans-pentadec-2-enoyl-ACPNAD+ oxidoreductase (A-specific) | 14-methyl-trans-pentadec-2-enoyl-ACP + H+ + NADH => 14-methyl-pentadecanoyl-ACP + NAD+ | cytosol | 1.3.1.9 | g.207059.CDS.1854 | -
3-methylbutanoyl-ACPmalonyl-[acyl-carrier-protein] C-acyltransferase (decarboxylating) | 3-methylbutanoyl-ACP,isovaleryl-ACP + H+ + Malonyl-[acyl-carrier protein] => 5-methyl-3-oxo-hexanoyl-ACP + acyl carrier protein + CO2 | cytosol | 2.3.1.41 | g.207059.CDS.686 and g.207059.CDS.797 | -
5-methyl-3-oxo-hexanoyl-ACPNADP+ oxidoreductase | 5-methyl-3-oxo-hexanoyl-ACP + H+ + NADPH <=> 5-methyl-3-hydroxy-hexanoyl-ACP + NADP+ | cytosol | 1.1.1.100 | g.207059.CDS.2511 | -
5-methyl-3-hydroxy-hexanoyl-ACP hydro-lyase | 5-methyl-3-hydroxy-hexanoyl-ACP => 5-methyl-trans-hex-2-enoyl-ACP + H2O | cytosol | 4.2.1.59 | g.207059.CDS.1828 | -
5-methyl-trans-hex-2-enoyl-ACPNAD+ oxidoreductase (A-specific) | 5-methyl-trans-hex-2-enoyl-ACP + H+ + NADH => 5-methyl-hexanoyl-ACP + NAD+ | cytosol | 1.3.1.9 | g.207059.CDS.1854 | -
5-methyl-hexanoyl-ACPmalonyl-[acyl-carrier-protein] C-acyltransferase (decarboxylating) | 5-methyl-hexanoyl-ACP + H+ + Malonyl-[acyl-carrier protein] => 7-methyl-3-oxo-octanoyl-ACP + acyl carrier protein + CO2 | cytosol | 2.3.1.41 | g.207059.CDS.797 and g.207059.CDS.686 | -
7-methyl-3-oxo-octanoyl-ACPNADP+ oxidoreductase | 7-methyl-3-oxo-octanoyl-ACP + H+ + NADPH <=> 7-methyl-3-hydroxy-octanoyl-ACP + NADP+ | cytosol | 1.1.1.100 | g.207059.CDS.2511 | -
7-methyl-3-hydroxy-octanoyl-ACP hydro-lyase | 7-methyl-3-hydroxy-octanoyl-ACP => 7-methyl-trans-oct-2-enoyl-ACP + H2O | cytosol | 4.2.1.59 | g.207059.CDS.1828 | -
7-methyl-trans-oct-2-enoyl-ACPNAD+ oxidoreductase (A-specific) | 7-methyl-trans-oct-2-enoyl-ACP + H+ + NADH => 7-methyl-octanoyl-ACP + NAD+ | cytosol | 1.3.1.9 | g.207059.CDS.1854 | -
7-methyl-octanoyl-ACPmalonyl-[acyl-carrier-protein] C-acyltransferase (decarboxylating) | 7-methyl-octanoyl-ACP + H+ + Malonyl-[acyl-carrier protein] => 9-methyl-3-oxo-decanoyl-ACP + acyl carrier protein + CO2 | cytosol | 2.3.1.41 | g.207059.CDS.797 and g.207059.CDS.686 | -
9-methyl-3-oxo-decanoyl-ACPNADP+ oxidoreductase | 9-methyl-3-oxo-decanoyl-ACP + H+ + NADPH <=> 9-methyl-3-hydroxy-decanoyl-ACP + NADP+ | cytosol | 1.1.1.100 | g.207059.CDS.2511 | -
9-methyl-3-hydroxy-decanoyl-ACP hydro-lyase | 9-methyl-3-hydroxy-decanoyl-ACP => 9-methyl-trans-dec-2-enoyl-ACP + H2O | cytosol | 4.2.1.59 | g.207059.CDS.1828 | -
9-methyl-trans-dec-2-enoyl-ACPNAD+ oxidoreductase (A-specific) | 9-methyl-trans-dec-2-enoyl-ACP + H+ + NADH => 9-methyl-decanoyl-ACP + NAD+ | cytosol | 1.3.1.9 | g.207059.CDS.1854 | -
9-methyl-decanoyl-ACPmalonyl-[acyl-carrier-protein] C-acyltransferase (decarboxylating) | 9-methyl-decanoyl-ACP + H+ + Malonyl-[acyl-carrier protein] => 11-methyl-3-oxo-dodecanoyl-ACP + acyl carrier protein + CO2 | cytosol | 2.3.1.41 | g.207059.CDS.797 and g.207059.CDS.686 | -
11-methyl-3-oxo-dodecanoyl-ACPNADP+ oxidoreductase | 11-methyl-3-oxo-dodecanoyl-ACP + H+ + NADPH <=> 11-methyl-3-hydroxy-dodecanoyl-ACP + NADP+ | cytosol | 1.1.1.100 | g.207059.CDS.2511 | -
11-methyl-3-hydroxy-dodecanoyl-ACP hydro-lyase | 11-methyl-3-hydroxy-dodecanoyl-ACP => 11-methyl-trans-dodec-2-enoyl-ACP + H2O | cytosol | 4.2.1.59 | g.207059.CDS.1828 | -
11-methyl-trans-dodec-2-enoyl-ACPNAD+ oxidoreductase (A-specific) | 11-methyl-trans-dodec-2-enoyl-ACP + H+ + NADH => 11-methyl-dodecanoyl-ACP + NAD+ | cytosol | 1.3.1.9 | g.207059.CDS.1854 | -
11-methyl-dodecanoyl-ACPmalonyl-[acyl-carrier-protein] C-acyltransferase (decarboxylating) | 11-methyl-dodecanoyl-ACP + H+ + Malonyl-[acyl-carrier protein] => 13-methyl-3-oxo-tetra-decanoyl-ACP + acyl carrier protein + CO2 | cytosol | 2.3.1.41 | g.207059.CDS.686 and g.207059.CDS.797 | -
13-methyl-3-oxo-tetra-decanoyl-ACPNADP+ oxidoreductase | 13-methyl-3-oxo-tetra-decanoyl-ACP + H+ + NADPH <=> 13-methyl-3-hydroxy-tetra-decanoyl-ACP + NADP+ | cytosol | 1.1.1.100 | g.207059.CDS.2511 | -
13-methyl-3-hydroxy-tetra-decanoyl-ACP hydro-lyase | 13-methyl-3-hydroxy-tetra-decanoyl-ACP => 13-methyl-trans-tetra-dec-2-enoyl-ACP + H2O | cytosol | 4.2.1.59 | g.207059.CDS.1828 | -
13-methyl-trans-tetra-dec-2-enoyl-ACPNAD+ oxidoreductase (A-specific) | 13-methyl-trans-tetra-dec-2-enoyl-ACP + H+ + NADH => 13-methyl-tetra-decanoyl-ACP + NAD+ | cytosol | 1.3.1.9 | g.207059.CDS.1854 | -
13-methyl-tetra-decanoyl-ACPmalonyl-[acyl-carrier-protein] C-acyltransferase (decarboxylating) | 13-methyl-tetra-decanoyl-ACP + H+ + Malonyl-[acyl-carrier protein] => 15-methyl-3-oxo-hexa-decanoyl-ACP + acyl carrier protein + CO2 | cytosol | 2.3.1.41 | g.207059.CDS.686 and g.207059.CDS.797 | -
15-methyl-3-oxo-hexa-decanoyl-ACPNADP+ oxidoreductase | 15-methyl-3-oxo-hexa-decanoyl-ACP + H+ + NADPH <=> 15-methyl-3-hydroxy-hexa-decanoyl-ACP + NADP+ | cytosol | 1.1.1.100 | g.207059.CDS.2511 | -
15-methyl-3-hydroxy-hexa-decanoyl-ACP hydro-lyase | 15-methyl-3-hydroxy-hexa-decanoyl-ACP => 15-methyl-trans-hexa-dec-2-enoyl-ACP + H2O | cytosol | 4.2.1.59 | g.207059.CDS.1828 | -
15-methyl-trans-hexa-dec-2-enoyl-ACPNAD+ oxidoreductase (A-specific) | 15-methyl-trans-hexa-dec-2-enoyl-ACP + H+ + NADH => 15-methyl-hexa-decanoyl-ACP + NAD+ | cytosol | 1.3.1.9 | g.207059.CDS.1854 | -
4-methyl-3-oxo-hexanoyl-ACPmalonyl-[acyl-carrier-protein] C-acyltransferase (decarboxylating) | 2-methylbutanoyl-ACP,2-methylbutyryl-ACP + H+ + Malonyl-[acyl-carrier protein] => 4-methyl-3-oxo-hexanoyl-ACP + acyl carrier protein + CO2 | cytosol | 2.3.1.41 | g.207059.CDS.797 and g.207059.CDS.686 | -
4-methyl-3-oxo-hexanoyl-ACPNADP+ oxidoreductase | 4-methyl-3-oxo-hexanoyl-ACP + H+ + NADPH <=> 4-methyl-3-hydroxy-hexanoyl-ACP + NADP+ | cytosol | 1.1.1.100 | g.207059.CDS.2511 | -
4-methyl-3-hydroxy-hexanoyl-ACP hydro-lyase | 4-methyl-3-hydroxy-hexanoyl-ACP => 4-methyl-trans-hex-2-enoyl-ACP + H2O | cytosol | 4.2.1.59 | g.207059.CDS.1828 | -
4-methyl-trans-hex-2-enoyl-ACPNAD+ oxidoreductase (A-specific) | 4-methyl-trans-hex-2-enoyl-ACP + H+ + NADH => 4-methyl-hexanoyl-ACP + NAD+ | cytosol | 1.3.1.9 | g.207059.CDS.1854 | -
4-methyl-hexanoyl-ACPmalonyl-[acyl-carrier-protein] C-acyltransferase (decarboxylating) | 4-methyl-hexanoyl-ACP + H+ + Malonyl-[acyl-carrier protein] => 6-methyl-3-oxo-octanoyl-ACP + acyl carrier protein + CO2 | cytosol | 2.3.1.41 | g.207059.CDS.686 and g.207059.CDS.797 | -
6-methyl-3-oxo-octanoyl-ACPNADP+ oxidoreductase | 6-methyl-3-oxo-octanoyl-ACP + H+ + NADPH <=> 6-methyl-3-hydroxy-octanoyl-ACP + NADP+ | cytosol | 1.1.1.100 | g.207059.CDS.2511 | -
6-methyl-3-hydroxy-octanoyl-ACP hydro-lyase | 6-methyl-3-hydroxy-octanoyl-ACP => 6-methyl-trans-oct-2-enoyl-ACP + H2O | cytosol | 4.2.1.59 | g.207059.CDS.1828 | -
6-methyl-trans-oct-2-enoyl-ACPNAD+ oxidoreductase (A-specific) | 6-methyl-trans-oct-2-enoyl-ACP + H+ + NADH => 6-methyl-octanoyl-ACP + NAD+ | cytosol | 1.3.1.9 | g.207059.CDS.1854 | -
6-methyl-octanoyl-ACPmalonyl-[acyl-carrier-protein] C-acyltransferase (decarboxylating) | 6-methyl-octanoyl-ACP + H+ + Malonyl-[acyl-carrier protein] => 8-methyl-3-oxo-decanoyl-ACP + acyl carrier protein + CO2 | cytosol | 2.3.1.41 | g.207059.CDS.686 and g.207059.CDS.797 | -
8-methyl-3-oxo-decanoyl-ACPNADP+ oxidoreductase | 8-methyl-3-oxo-decanoyl-ACP + H+ + NADPH <=> 8-methyl-3-hydroxy-decanoyl-ACP + NADP+ | cytosol | 1.1.1.100 | g.207059.CDS.2511 | -
8-methyl-3-hydroxy-decanoyl-ACP hydro-lyase | 8-methyl-3-hydroxy-decanoyl-ACP => 8-methyl-trans-dec-2-enoyl-ACP + H2O | cytosol | 4.2.1.59 | g.207059.CDS.1828 | -
8-methyl-trans-dec-2-enoyl-ACPNAD+ oxidoreductase (A-specific) | 8-methyl-trans-dec-2-enoyl-ACP + H+ + NADH => 8-methyl-decanoyl-ACP + NAD+ | cytosol | 1.3.1.9 | g.207059.CDS.1854 | -
8-methyl-decanoyl-ACPmalonyl-[acyl-carrier-protein] C-acyltransferase (decarboxylating) | 8-methyl-decanoyl-ACP + H+ + Malonyl-[acyl-carrier protein] => 10-methyl-3-oxo-dodecanoyl-ACP + acyl carrier protein + CO2 | cytosol | 2.3.1.41 | g.207059.CDS.686 and g.207059.CDS.797 | -
10-methyl-3-oxo-dodecanoyl-ACPNADP+ oxidoreductase | 10-methyl-3-oxo-dodecanoyl-ACP + H+ + NADPH <=> 10-methyl-3-hydroxy-dodecanoyl-ACP + NADP+ | cytosol | 1.1.1.100 | g.207059.CDS.2511 | -
10-methyl-3-hydroxy-dodecanoyl-ACP hydro-lyase | 10-methyl-3-hydroxy-dodecanoyl-ACP => 10-methyl-trans-dodec-2-enoyl-ACP + H2O | cytosol | 4.2.1.59 | g.207059.CDS.1828 | -
10-methyl-trans-dodec-2-enoyl-ACPNAD+ oxidoreductase (A-specific) | 10-methyl-trans-dodec-2-enoyl-ACP + H+ + NADH => 10-methyl-dodecanoyl-ACP + NAD+ | cytosol | 1.3.1.9 | g.207059.CDS.1854 | -
10-methyl-dodecanoyl-ACPmalonyl-[acyl-carrier-protein] C-acyltransferase (decarboxylating) | 10-methyl-dodecanoyl-ACP + H+ + Malonyl-[acyl-carrier protein] => 12-methyl-3-oxo-tetra-decanoyl-ACP + acyl carrier protein + CO2 | cytosol | 2.3.1.41 | g.207059.CDS.797 and g.207059.CDS.686 | -
12-methyl-3-oxo-tetra-decanoyl-ACPNADP+ oxidoreductase | 12-methyl-3-oxo-tetra-decanoyl-ACP + H+ + NADPH <=> 12-methyl-3-hydroxy-tetra-decanoyl-ACP + NADP+ | cytosol | 1.1.1.100 | g.207059.CDS.2511 | -
12-methyl-3-hydroxy-tetra-decanoyl-ACP hydro-lyase | 12-methyl-3-hydroxy-tetra-decanoyl-ACP => 12-methyl-trans-tetra-dec-2-enoyl-ACP + H2O | cytosol | 4.2.1.59 | g.207059.CDS.1828 | -
12-methyl-trans-tetra-dec-2-enoyl-ACPNAD+ oxidoreductase (A-specific) | 12-methyl-trans-tetra-dec-2-enoyl-ACP + H+ + NADH => 12-methyl-tetra-decanoyl-ACP + NAD+ | cytosol | 1.3.1.9 | g.207059.CDS.1854 | -
12-methyl-tetra-decanoyl-ACPmalonyl-[acyl-carrier-protein] C-acyltransferase (decarboxylating) | 12-methyl-tetra-decanoyl-ACP + H+ + Malonyl-[acyl-carrier protein] => 14-methyl-3-oxo-hexa-decanoyl-ACP + acyl carrier protein + CO2 | cytosol | 2.3.1.41 | g.207059.CDS.686 and g.207059.CDS.797 | -
14-methyl-3-oxo-hexa-decanoyl-ACPNADP+ oxidoreductase | 14-methyl-3-oxo-hexa-decanoyl-ACP + H+ + NADPH <=> 14-methyl-3-hydroxy-hexa-decanoyl-ACP + NADP+ | cytosol | 1.1.1.100 | g.207059.CDS.2511 | -
14-methyl-3-hydroxy-hexa-decanoyl-ACP hydro-lyase | 14-methyl-3-hydroxy-hexa-decanoyl-ACP => 14-methyl-trans-hexa-dec-2-enoyl-ACP + H2O | cytosol | 4.2.1.59 | g.207059.CDS.1828 | -
14-methyl-trans-hexa-dec-2-enoyl-ACPNAD+ oxidoreductase (A-specific) | 14-methyl-trans-hexa-dec-2-enoyl-ACP + H+ + NADH => 14-methyl-hexa-decanoyl-ACP + NAD+ | cytosol | 1.3.1.9 | g.207059.CDS.1854 | -
enoyl-[acyl-carrier-protein] reductase (NADH) (n-C12:1) | H+ + NADH + trans-3-cis-5-dodecenoyl-[acyl-carrier protein] => cis-dodec-5-enoyl-[acyl-carrier protein] (n-C12:1) + NAD+ | cytosol | 1.3.1.9 | - | -
fatty-acid--CoA ligase (tetradecanoate) | ATP + CoA + tetradecanoate (n-C14:0) <=> AMP + Diphosphate + Tetradecanoyl-CoA (n-C14:0CoA) | cytosol | - | g.207059.CDS.2217 or g.207059.CDS.2149 or g.207059.CDS.471 or g.207059.CDS.1363 or g.207059.CDS.1820 | -
C160 Fatty Acid Activation | ATP + CoA + Hexadecanoate (n-C16:0) => AMP + Palmitoyl-CoA (n-C16:0CoA) + Diphosphate | cytosol | 6.2.1.3 | g.207059.CDS.2149 or g.207059.CDS.2217 or g.207059.CDS.1363 or g.207059.CDS.471 or g.207059.CDS.1820 | -
Fatty-Acid- Coenzyme A Ligase (Hexadecenoate) | ATP + CoA + Hexadecenoate (n-C16:1) <=> AMP + Hexadecenoyl-CoA (n-C16:1CoA) + Diphosphate | cytosol | - | g.207059.CDS.2217 or g.207059.CDS.2149 or g.207059.CDS.471 or g.207059.CDS.1363 or g.207059.CDS.1820 | -
C180 Fatty Acid Activation | ATP + CoA + octadecanoate (n-C18:0) => AMP + Diphosphate + Stearoyl-CoA (n-C18:0CoA) | cytosol | 6.2.1.3 | g.207059.CDS.1820 or g.207059.CDS.2217 or g.207059.CDS.2149 or g.207059.CDS.471 or g.207059.CDS.1363 | -
C181 Fatty Acid Activation | ATP + CoA + octadecenoate (n-C18:1) => AMP + Octadecenoyl-CoA (n-C18:1CoA) + Diphosphate | cytosol | 6.2.1.3 | g.207059.CDS.1820 or g.207059.CDS.1363 or g.207059.CDS.471 or g.207059.CDS.2149 or g.207059.CDS.2217 | -
fatty-acid--CoA ligase (ANTEISO15) | ATP + CoA + Fatty acid (Anteiso-C15:0) <=> fa4coa,Anteiso-C15:0 CoA Anteisopentadecanoyl-CoA + AMP + Diphosphate | cytosol | 6.2.1.3 | g.207059.CDS.2149 or g.207059.CDS.2217 or g.207059.CDS.1363 or g.207059.CDS.471 or g.207059.CDS.1820 | -
fatty-acid--CoA ligase (ANTEISO17) | ATP + CoA + Fatty acid (Anteiso-C17:0) <=> fa12coa,Anteiso-C17:0 CoA Anteisoheptadecanoyl-CoA + AMP + Diphosphate | cytosol | 6.2.1.3 | g.207059.CDS.1820 or g.207059.CDS.2149 or g.207059.CDS.2217 or g.207059.CDS.1363 or g.207059.CDS.471 | -
fatty-acid--CoA ligase (ISO14) | ATP + CoA + Fatty acid (Iso-C14:0) <=> AMP + fa1coa,Iso-C14:0 CoA Isotetradecanoyl-CoA + Diphosphate | cytosol | 6.2.1.3 | g.207059.CDS.2217 or g.207059.CDS.2149 or g.207059.CDS.471 or g.207059.CDS.1363 or g.207059.CDS.1820 | -
fatty-acid--CoA ligase (ISO15) | ATP + CoA + Fatty acid (Iso-C15:0) <=> AMP + fa3coa,Iso-C15:0 CoA Isopentadecanoyl-CoA + Diphosphate | cytosol | 6.2.1.3 | g.207059.CDS.1820 or g.207059.CDS.1363 or g.207059.CDS.471 or g.207059.CDS.2149 or g.207059.CDS.2217 | -
fatty-acid--CoA ligase (ISO16) | ATP + CoA + Fatty acid (iso-C16:0) <=> AMP + fa6coa,Iso-C16:0 CoA Isohexadecanoyl-CoA + Diphosphate | cytosol | 6.2.1.3 | g.207059.CDS.1363 or g.207059.CDS.471 or g.207059.CDS.2149 or g.207059.CDS.2217 or g.207059.CDS.1820 | -
fatty-acid--CoA ligase (ISO17) | ATP + CoA + Fatty acid (Iso-C17:0) <=> AMP + fa11coa, Iso-C17:0 CoA Isoheptadecanoyl-CoA + Diphosphate | cytosol | 6.2.1.3 | g.207059.CDS.1820 or g.207059.CDS.2149 or g.207059.CDS.2217 or g.207059.CDS.1363 or g.207059.CDS.471 | -
beta-ketoacyl-ACP synthase | Acetyl-ACP + H+ + Malonyl-[acyl-carrier protein] => acyl carrier protein + Acetoacetyl-ACP + CO2 | cytosol | 2.3.1.41 | (g.207059.CDS.686 and g.207059.CDS.797) or g.207059.CDS.2045 | -
3-oxoacyl-[acyl-carrier-protein] reductase (n-C4:0) | Acetoacetyl-ACP + H+ + NADPH <=> (3R)-3-Hydroxyacyl-[acyl-carrier protein] + NADP+ | cytosol | 1.1.1.100 | g.207059.CDS.2511 | -
3-hydroxyacyl-[acyl-carrier-protein] dehydratase (n-C4:0) | (3R)-3-Hydroxyacyl-[acyl-carrier protein] => But-2-enoyl-[acyl-carrier protein] + H2O | cytosol | 4.2.1.59 | g.207059.CDS.1828 | -
enoyl-[acyl-carrier-protein] reductase (NADH) (n-C4:0) | But-2-enoyl-[acyl-carrier protein] + H+ + NADH => Butyryl-ACP (n-C4:0ACP) + NAD+ | cytosol | 1.3.1.9 | g.207059.CDS.1854 | -
3-oxoacyl-[acyl-carrier-protein] synthase (n-C6:0) | Butyryl-ACP (n-C4:0ACP) + H+ + Malonyl-[acyl-carrier protein] => 3-Oxohexanoyl-[acyl-carrier protein] + acyl carrier protein + CO2 | cytosol | 2.3.1.41 | (g.207059.CDS.686 and g.207059.CDS.797) or g.207059.CDS.2045 | -
3-oxoacyl-[acyl-carrier-protein] reductase (n-C6:0) | 3-Oxohexanoyl-[acyl-carrier protein] + H+ + NADPH <=> (R)-3-Hydroxyhexanoyl-[acyl-carrier protein] + NADP+ | cytosol | 1.1.1.100 | g.207059.CDS.2511 | -
3-hydroxyacyl-[acyl-carrier-protein] dehydratase (n-C6:0) | (R)-3-Hydroxyhexanoyl-[acyl-carrier protein] => H2O + trans-Hex-2-enoyl-[acyl-carrier protein] | cytosol | 4.2.1.59 | g.207059.CDS.1828 | -
enoyl-[acyl-carrier-protein] reductase (NADH) (n-C6:0) | H+ + NADH + trans-Hex-2-enoyl-[acyl-carrier protein] => Hexanoyl-ACP (n-C6:0ACP) + NAD+ | cytosol | 1.3.1.9 | g.207059.CDS.1854 | -
3-oxoacyl-[acyl-carrier-protein] synthase (n-C8:0) | H+ + Hexanoyl-ACP (n-C6:0ACP) + Malonyl-[acyl-carrier protein] => 3-Oxooctanoyl-[acyl-carrier protein] + acyl carrier protein + CO2 | cytosol | 2.3.1.41 | (g.207059.CDS.686 and g.207059.CDS.797) or g.207059.CDS.2045 | -
3-oxoacyl-[acyl-carrier-protein] reductase (n-C8:0) | 3-Oxooctanoyl-[acyl-carrier protein] + H+ + NADPH <=> (R)-3-Hydroxyoctanoyl-[acyl-carrier protein] + NADP+ | cytosol | 1.1.1.100 | g.207059.CDS.2511 | -
3-hydroxyacyl-[acyl-carrier-protein] dehydratase (n-C8:0) | (R)-3-Hydroxyoctanoyl-[acyl-carrier protein] => H2O + trans-Oct-2-enoyl-[acyl-carrier protein] | cytosol | 4.2.1.59 | g.207059.CDS.1828 | -
enoyl-[acyl-carrier-protein] reductase (NADH) (n-C8:0) | H+ + NADH + trans-Oct-2-enoyl-[acyl-carrier protein] => NAD+ + Octanoyl-ACP (n-C8:0ACP) | cytosol | 1.3.1.9 | g.207059.CDS.1854 | -
3-oxoacyl-[acyl-carrier-protein] synthase (n-C10:0) | H+ + Malonyl-[acyl-carrier protein] + Octanoyl-ACP (n-C8:0ACP) => 3-Oxodecanoyl-[acyl-carrier protein] + acyl carrier protein + CO2 | cytosol | 2.3.1.41 | (g.207059.CDS.797 and g.207059.CDS.686) or g.207059.CDS.2045 | -
3-oxoacyl-[acyl-carrier-protein] reductase (n-C10:0) | 3-Oxodecanoyl-[acyl-carrier protein] + H+ + NADPH <=> (R)-3-Hydroxydecanoyl-[acyl-carrier protein] + NADP+ | cytosol | 1.1.1.100 | g.207059.CDS.2511 | -
3-hydroxyacyl-[acyl-carrier-protein] dehydratase (n-C10:0) | (R)-3-Hydroxydecanoyl-[acyl-carrier protein] => H2O + trans-Dec-2-enoyl-[acyl-carrier protein] | cytosol | 4.2.1.59 | g.207059.CDS.1828 | -
enoyl-[acyl-carrier-protein] reductase (NADH) (n-C10:0) | H+ + NADH + trans-Dec-2-enoyl-[acyl-carrier protein] => Decanoyl-ACP (n-C10:0ACP) + NAD+ | cytosol | 1.3.1.9 | g.207059.CDS.1854 | -
3-oxoacyl-[acyl-carrier-protein] synthase (n-C12:0) | Decanoyl-ACP (n-C10:0ACP) + H+ + Malonyl-[acyl-carrier protein] => 3-Oxododecanoyl-[acyl-carrier protein] + acyl carrier protein + CO2 | cytosol | 2.3.1.41 | (g.207059.CDS.686 and g.207059.CDS.797) or g.207059.CDS.2045 | -
3-oxoacyl-[acyl-carrier-protein] reductase (n-C12:0) | 3-Oxododecanoyl-[acyl-carrier protein] + H+ + NADPH <=> (R)-3-Hydroxydodecanoyl-[acyl-carrier protein] + NADP+ | cytosol | 1.1.1.100 | g.207059.CDS.2511 | -
3-hydroxyacyl-[acyl-carrier-protein] dehydratase (n-C12:0) | (R)-3-Hydroxydodecanoyl-[acyl-carrier protein] => H2O + trans-Dodec-2-enoyl-[acyl-carrier protein] | cytosol | 4.2.1.59 | g.207059.CDS.1828 | -
enoyl-[acyl-carrier-protein] reductase (NADH) (n-C12:0) | H+ + NADH + trans-Dodec-2-enoyl-[acyl-carrier protein] => Dodecanoyl-ACP (n-C12:0ACP) + NAD+ | cytosol | 1.3.1.9 | g.207059.CDS.1854 | -
3-oxoacyl-[acyl-carrier-protein] synthase (n-C14:0) | Dodecanoyl-ACP (n-C12:0ACP) + H+ + Malonyl-[acyl-carrier protein] => 3-Oxotetradecanoyl-[acyl-carrier protein] + acyl carrier protein + CO2 | cytosol | 2.3.1.41 | (g.207059.CDS.686 and g.207059.CDS.797) or g.207059.CDS.2045 | -
3-oxoacyl-[acyl-carrier-protein] reductase (n-C14:0) | 3-Oxotetradecanoyl-[acyl-carrier protein] + H+ + NADPH <=> (R)-3-Hydroxytetradecanoyl-[acyl-carrier protein] + NADP+ | cytosol | 1.1.1.100 | g.207059.CDS.2511 | -
3-hydroxyacyl-[acyl-carrier-protein] dehydratase (n-C14:0) | (R)-3-Hydroxytetradecanoyl-[acyl-carrier protein] => H2O + trans-Tetradec-2-enoyl-[acyl-carrier protein] | cytosol | 4.2.1.59 | g.207059.CDS.1828 | -
enoyl-[acyl-carrier-protein] reductase (NADH) (n-C14:0) | H+ + NADH + trans-Tetradec-2-enoyl-[acyl-carrier protein] => Myristoyl-ACP (n-C14:0ACP) + NAD+ | cytosol | 1.3.1.9 | g.207059.CDS.1854 | -
3-oxoacyl-[acyl-carrier-protein] synthase (n-C16:0) | H+ + Malonyl-[acyl-carrier protein] + Myristoyl-ACP (n-C14:0ACP) => 3-Oxohexadecanoyl-[acyl-carrier protein] + acyl carrier protein + CO2 | cytosol | 2.3.1.41 | (g.207059.CDS.686 and g.207059.CDS.797) or g.207059.CDS.2045 | -
3-oxoacyl-[acyl-carrier-protein] reductase (n-C16:0) | 3-Oxohexadecanoyl-[acyl-carrier protein] + H+ + NADPH <=> R-3-hydroxypalmitoyl-[acyl-carrier protein] + NADP+ | cytosol | 1.1.1.100 | g.207059.CDS.2511 | -
3-hydroxyacyl-[acyl-carrier-protein] dehydratase (n-C16:0) | R-3-hydroxypalmitoyl-[acyl-carrier protein] => H2O + trans-Hexadec-2-enoyl-[acyl-carrier protein] | cytosol | 4.2.1.59 | g.207059.CDS.1828 | -
enoyl-[acyl-carrier-protein] reductase (NADH) (n-C16:0) | H+ + NADH + trans-Hexadec-2-enoyl-[acyl-carrier protein] => NAD+ + Palmitoyl-ACP (n-C16:0ACP) | cytosol | 1.3.1.9 | g.207059.CDS.1854 | -
3-oxoacyl-[acyl-carrier-protein] synthase (n-C18:0) | H+ + Malonyl-[acyl-carrier protein] + Palmitoyl-ACP (n-C16:0ACP) => 3-Oxooctadecanoyl-[acyl-carrier protein] + acyl carrier protein + CO2 | cytosol | 2.3.1.41 | g.207059.CDS.797 and g.207059.CDS.686 | -
3-oxoacyl-[acyl-carrier-protein] reductase (n-C18:0) | 3-Oxooctadecanoyl-[acyl-carrier protein] + H+ + NADPH <=> (R)-3-Hydroxyoctadecanoyl-[acyl-carrier protein] + NADP+ | cytosol | 1.1.1.100 | g.207059.CDS.2511 | -
3-hydroxyacyl-[acyl-carrier-protein] dehydratase (n-C18:0) | (R)-3-Hydroxyoctadecanoyl-[acyl-carrier protein] => H2O + trans-octadec-2-enoyl-[acyl-carrier protein] | cytosol | 4.2.1.59 | g.207059.CDS.1828 | -
enoyl-[acyl-carrier-protein] reductase (NADH) (n-C18:0) | H+ + NADH + trans-octadec-2-enoyl-[acyl-carrier protein] => NAD+ + Octadecanoyl-ACP (n-C18:0ACP) | cytosol | 1.3.1.9 | g.207059.CDS.1854 | -
Palmitoyl Coenzyme A Hydrolase | arachidyl coenzyme A + H2O <=> arachidate + CoA + H+ | cytosol | - | g.207059.CDS.2214 | -

Subsystem: Fatty acid synthesis